Clusters of the STRING functional association network
Organism: Rosa chinensis

Squalene epoxidase, and Oxidosqualene cyclase activity: A0A2P6P1H3, A0A2P6P1H7, A0A2P6PJM1, A0A2P6PJM8, A0A2P6RZF4, A0A2P6RZI8, A0A2P6SBU9
Beta-amyrin synthase activity, and Squalene epoxidase: A0A2P6P1I2, A0A2P6PJN1, A0A2P6QEY0, A0A2P6QEY2, A0A2P6RPC6
Mixed, incl. Squalene-hopene cyclase C-terminal domain, and RmlD substrate binding domain: A0A2P6QWS5, A0A2P6RPB7, A0A2P6RZX4, A0A2P6RZY3, A0A2P6SQ60
Mixed, incl. Hydroxymethylglutaryl-CoA reductase, eukaryotic/archaeal type, and Mevalonate kinase activity: A0A2P6PAP6, A0A2P6PBV2, A0A2P6PCW3, A0A2P6PCW8, A0A2P6PTG3, A0A2P6PTG7, A0A2P6PTH3, A0A2P6PTI5, A0A2P6PTK7, A0A2P6PTM7, A0A2P6PZE2, A0A2P6Q3M4, A0A2P6QJL7, A0A2P6QKC7, A0A2P6R6T8, A0A2P6R6V3, A0A2P6R6X2, A0A2P6R8Q7, A0A2P6RL15, A0A2P6RL46, A0A2P6RL49, A0A2P6SLG2
Hydroxymethylglutaryl-CoA reductase, eukaryotic/archaeal type, and Mevalonate kinase activity: A0A2P6PAP6, A0A2P6PBV2, A0A2P6PCW3, A0A2P6PCW8, A0A2P6PTG3, A0A2P6PTG7, A0A2P6PTK7, A0A2P6PTM7, A0A2P6PZE2, A0A2P6QJL7, A0A2P6R6T8, A0A2P6R6V3, A0A2P6R6X2, A0A2P6RL15, A0A2P6RL46, A0A2P6RL49
Hydroxymethylglutaryl-CoA reductase, eukaryotic/archaeal type, and Mevalonate kinase activity: A0A2P6PAP6, A0A2P6PBV2, A0A2P6PTG3, A0A2P6PTG7, A0A2P6PTM7, A0A2P6PZE2, A0A2P6R6T8, A0A2P6R6V3, A0A2P6R6X2, A0A2P6RL49
GHMP kinases C terminal , and Hydroxymethylglutaryl-CoA reductase, eukaryotic/archaeal type: A0A2P6PAP6, A0A2P6PTG7, A0A2P6R6V3, A0A2P6R6X2, A0A2P6RL49
Ferritin, conserved site, and S1/P1 Nuclease: A0A2P6PTH3, A0A2P6PTI5, A0A2P6Q3M4, A0A2P6QKC7, A0A2P6R8Q7, A0A2P6SLG2
Monooxygenase/2-heptyl-3-hydroxy-4(1H)-quinolone synthase, and Putative cyclase: A0A2P6PLX1, A0A2P6PLX2, A0A2P6PLX4, A0A2P6PLY5, A0A2P6PLY8, A0A2P6PM06, A0A2P6PSS2, A0A2P6PSS6, A0A2P6PST6, A0A2P6PSU4, A0A2P6PSW2, A0A2P6PSW3, A0A2P6PTH4, A0A2P6PTI0, A0A2P6PY17, A0A2P6RIS3, A0A2P6RS20, A0A2P6RS34, A0A2P6RS59, A0A2P6S0R6, A0A2P6S0R7, A0A2P6SAL6
Monooxygenase/2-heptyl-3-hydroxy-4(1H)-quinolone synthase, and Putative cyclase: A0A2P6PLX1, A0A2P6PLX4, A0A2P6PLY5, A0A2P6PLY8, A0A2P6PM06, A0A2P6PSS2, A0A2P6PST6, A0A2P6PSU4, A0A2P6PSW2, A0A2P6PTH4, A0A2P6PTI0, A0A2P6PY17, A0A2P6RIS3, A0A2P6RS20, A0A2P6RS34, A0A2P6SAL6
Monooxygenase/2-heptyl-3-hydroxy-4(1H)-quinolone synthase, and Putative cyclase: A0A2P6PLY8, A0A2P6PM06, A0A2P6PSS2, A0A2P6PST6, A0A2P6PSU4, A0A2P6PTH4, A0A2P6PTI0, A0A2P6PY17, A0A2P6RS20, A0A2P6RS34
hydroxymethylglutaryl-CoA reductase (NADPH) activity, and FAD-binding domain: A0A2P6PSS2, A0A2P6PST6, A0A2P6PTH4, A0A2P6PTI0, A0A2P6PY17
Terpene cyclases, class 1, plant, and Terpenoid backbone biosynthesis: A0A2P6PBZ7, A0A2P6PEQ2, A0A2P6PL56, A0A2P6PNM0, A0A2P6PNN4, A0A2P6PP09, A0A2P6PSZ5, A0A2P6PVA9, A0A2P6Q0S1, A0A2P6Q231, A0A2P6Q325, A0A2P6Q344, A0A2P6Q354, A0A2P6Q364, A0A2P6Q377, A0A2P6Q5N1, A0A2P6Q5R6, A0A2P6QA96, A0A2P6QBL4, A0A2P6QBS5, A0A2P6QBW2, A0A2P6QGA3, A0A2P6QHG9, A0A2P6QHH1, A0A2P6QIV0, A0A2P6QJX9, A0A2P6QLH7, A0A2P6QX88, A0A2P6R2P0, A0A2P6R520, A0A2P6R9M2, A0A2P6REV6, A0A2P6RG03, A0A2P6RGN4, A0A2P6RLA4, A0A2P6RMR0, A0A2P6S2K0, A0A2P6SA46, A0A2P6SA69, A0A2P6SA83, A0A2P6SA93, A0A2P6SAB1, A0A2P6SBH4, A0A2P6SBS5, A0A2P6SQC9
Terpene cyclases, class 1, plant: A0A2P6PEQ2, A0A2P6PP09, A0A2P6PVA9, A0A2P6Q325, A0A2P6Q344, A0A2P6Q354, A0A2P6Q364, A0A2P6Q377, A0A2P6QBL4, A0A2P6QBS5, A0A2P6QBW2, A0A2P6QHG9, A0A2P6QIV0, A0A2P6QJX9, A0A2P6QX88, A0A2P6RLA4, A0A2P6SA46, A0A2P6SA69, A0A2P6SA83, A0A2P6SBH4
Decaprenyl diphosphate synthase-like superfamily, and Terpene cyclases, class 1, plant: A0A2P6PP09, A0A2P6PVA9, A0A2P6Q325, A0A2P6Q344, A0A2P6Q354, A0A2P6Q364, A0A2P6Q377, A0A2P6QBS5, A0A2P6QBW2, A0A2P6QJX9, A0A2P6RLA4, A0A2P6SA46, A0A2P6SA69, A0A2P6SA83, A0A2P6SBH4
Eukaryotic 43S preinitiation complex: A0A2P6PK42, A0A2P6PSZ2, A0A2P6PWV9, A0A2P6R4Y5, A0A2P6RD27
Decaprenyl diphosphate synthase-like superfamily, and Sesquiterpene synthase activity: A0A2P6PP09, A0A2P6PVA9, A0A2P6Q325, A0A2P6Q344, A0A2P6Q354, A0A2P6Q364, A0A2P6Q377, A0A2P6QJX9, A0A2P6RLA4, A0A2P6SBH4
Sesquiterpene synthase activity, and Synthesis of IP2, IP, and Ins in the cytosol: A0A2P6Q325, A0A2P6Q344, A0A2P6Q354, A0A2P6Q377, A0A2P6SBH4
Terpenoid backbone biosynthesis: A0A2P6PL56, A0A2P6PNM0, A0A2P6PNN4, A0A2P6PSZ5, A0A2P6Q231, A0A2P6Q5R6, A0A2P6QA96, A0A2P6QGA3, A0A2P6QHH1, A0A2P6QLH7, A0A2P6R2P0, A0A2P6R520, A0A2P6REV6, A0A2P6RGN4, A0A2P6RMR0, A0A2P6S2K0, A0A2P6SBS5
Polyprenyl synthetase, conserved site, and Dimethylallyl diphosphate metabolic process: A0A2P6PNM0, A0A2P6PNN4, A0A2P6PSZ5, A0A2P6Q231, A0A2P6Q5R6, A0A2P6QHH1, A0A2P6QLH7, A0A2P6R2P0, A0A2P6R520, A0A2P6RGN4, A0A2P6RMR0, A0A2P6SBS5
Farnesyl pyrophosphate synthase-like, and Sterol metabolism: A0A2P6Q231, A0A2P6Q5R6, A0A2P6QLH7, A0A2P6R520, A0A2P6SBS5
Ubiquinol biosynthesis, and Vitamin E metabolic process: A0A2P6P1E8, A0A2P6PVN2, A0A2P6PW04, A0A2P6PW10, A0A2P6PYC9, A0A2P6Q008, A0A2P6Q3Y0, A0A2P6Q5C2, A0A2P6Q5S6, A0A2P6Q5S9, A0A2P6Q845, A0A2P6QDQ5, A0A2P6QDQ7, A0A2P6QDR0, A0A2P6QDR5, A0A2P6QDR9, A0A2P6QDU2, A0A2P6QJX0, A0A2P6QPS5, A0A2P6QPX3, A0A2P6QT12, A0A2P6R1Y5, A0A2P6R4Q1, A0A2P6R9W5, A0A2P6RBH8, A0A2P6RD12, A0A2P6RDV6, A0A2P6RKA4, A0A2P6RLE3, A0A2P6RY40, A0A2P6RYW6, A0A2P6RYX2, A0A2P6S263, A0A2P6S5X6, A0A2P6SC78, A0A2P6SGY0, A0A2P6SPI2
Ubiquinol biosynthesis, and Vitamin E metabolic process: A0A2P6PVN2, A0A2P6PW04, A0A2P6PW10, A0A2P6PYC9, A0A2P6Q008, A0A2P6Q5C2, A0A2P6Q845, A0A2P6QDQ5, A0A2P6QDQ7, A0A2P6QDR0, A0A2P6QDR5, A0A2P6QDR9, A0A2P6QDU2, A0A2P6QJX0, A0A2P6QPS5, A0A2P6QPX3, A0A2P6QT12, A0A2P6R4Q1, A0A2P6R9W5, A0A2P6RBH8, A0A2P6RD12, A0A2P6RDV6, A0A2P6RKA4, A0A2P6RLE3, A0A2P6RY40, A0A2P6RYW6, A0A2P6RYX2, A0A2P6S263, A0A2P6S5X6, A0A2P6SC78, A0A2P6SGY0
Mixed, incl. Prenyltransferase, and Geranylgeranyl diphosphate metabolic process: A0A2P6PW04, A0A2P6PW10, A0A2P6Q845, A0A2P6QDQ5, A0A2P6QDQ7, A0A2P6QDR0, A0A2P6QDR5, A0A2P6QDR9, A0A2P6QJX0, A0A2P6R4Q1, A0A2P6R9W5, A0A2P6RDV6, A0A2P6RKA4, A0A2P6RLE3, A0A2P6RYW6, A0A2P6RYX2, A0A2P6S263, A0A2P6S5X6, A0A2P6SGY0
Prenyltransferase, and Geranylgeranyl diphosphate metabolic process: A0A2P6PW04, A0A2P6PW10, A0A2P6QDQ5, A0A2P6QDQ7, A0A2P6QDR5, A0A2P6QDR9, A0A2P6QJX0, A0A2P6R4Q1, A0A2P6R9W5, A0A2P6RDV6, A0A2P6RLE3, A0A2P6S263, A0A2P6S5X6
4-hydroxybenzoate polyprenyltransferase-like, and Geranylgeranyl diphosphate metabolic process: A0A2P6PW04, A0A2P6QDQ7, A0A2P6R4Q1, A0A2P6R9W5, A0A2P6S5X6
Polyprenyltransferase activity, and Tail specific protease: A0A2P6QDQ5, A0A2P6QDR9, A0A2P6RDV6, A0A2P6RLE3, A0A2P6S263
FMN-dependent dehydrogenase, and Prenyltransferase: A0A2P6QDR0, A0A2P6RKA4, A0A2P6RYW6, A0A2P6RYX2, A0A2P6SGY0
Vitamin E metabolic process: A0A2P6PVN2, A0A2P6PYC9, A0A2P6Q008, A0A2P6QPS5, A0A2P6QPX3, A0A2P6QT12, A0A2P6RBH8, A0A2P6RD12, A0A2P6RY40, A0A2P6SC78
SAM-binding methyltransferase MPBQ/MBSQ, and Homogentisate solanesyltransferase AtHST-like: A0A2P6PVN2, A0A2P6PYC9, A0A2P6QPS5, A0A2P6QPX3, A0A2P6RD12
Carotenoid biosynthesis, and Isopentenyl diphosphate biosynthetic process, methylerythritol 4-phosphate pathway: A0A2P6P5U7, A0A2P6P6M0, A0A2P6P6P1, A0A2P6P961, A0A2P6PAM7, A0A2P6PCE7, A0A2P6PM58, A0A2P6PSU8, A0A2P6PSV4, A0A2P6PVN8, A0A2P6PY21, A0A2P6Q026, A0A2P6Q0G8, A0A2P6Q0X0, A0A2P6Q5L4, A0A2P6Q9B1, A0A2P6Q9H0, A0A2P6QE44, A0A2P6QEW6, A0A2P6QF26, A0A2P6QJ20, A0A2P6QNE6, A0A2P6QS16, A0A2P6QTY5, A0A2P6QV95, A0A2P6QVM4, A0A2P6QXU4, A0A2P6R1R0, A0A2P6R400, A0A2P6R571, A0A2P6R5A5, A0A2P6R655, A0A2P6RB87, A0A2P6RCV6, A0A2P6RCV8, A0A2P6RF09, A0A2P6RFV0, A0A2P6RJ55, A0A2P6RKE2, A0A2P6RMG2, A0A2P6RNH5, A0A2P6RPV0, A0A2P6RTH5, A0A2P6RUA8, A0A2P6RWU6, A0A2P6S0E0, A0A2P6S6W8, A0A2P6S7G9, A0A2P6S7P6, A0A2P6S8L1, A0A2P6SE44, A0A2P6SFH7, A0A2P6SFJ2, A0A2P6SIM4, A0A2P6SNB9
Carotenoid biosynthesis, and Isopentenyl diphosphate biosynthetic process, methylerythritol 4-phosphate pathway: A0A2P6P5U7, A0A2P6P6M0, A0A2P6P6P1, A0A2P6P961, A0A2P6PAM7, A0A2P6PCE7, A0A2P6PM58, A0A2P6PSU8, A0A2P6PSV4, A0A2P6PVN8, A0A2P6PY21, A0A2P6Q0G8, A0A2P6Q5L4, A0A2P6Q9B1, A0A2P6Q9H0, A0A2P6QE44, A0A2P6QEW6, A0A2P6QF26, A0A2P6QJ20, A0A2P6QNE6, A0A2P6QS16, A0A2P6QV95, A0A2P6QVM4, A0A2P6QXU4, A0A2P6R1R0, A0A2P6R400, A0A2P6R571, A0A2P6R5A5, A0A2P6R655, A0A2P6RB87, A0A2P6RCV6, A0A2P6RCV8, A0A2P6RF09, A0A2P6RFV0, A0A2P6RJ55, A0A2P6RKE2, A0A2P6RMG2, A0A2P6RNH5, A0A2P6RPV0, A0A2P6RTH5, A0A2P6RWU6, A0A2P6S0E0, A0A2P6S6W8, A0A2P6S7G9, A0A2P6S7P6, A0A2P6S8L1, A0A2P6SIM4, A0A2P6SNB9
Carotenoid biosynthesis, and Isopentenyl diphosphate biosynthetic process, methylerythritol 4-phosphate pathway: A0A2P6P5U7, A0A2P6P6M0, A0A2P6P6P1, A0A2P6P961, A0A2P6PAM7, A0A2P6PCE7, A0A2P6PVN8, A0A2P6PY21, A0A2P6Q9H0, A0A2P6QE44, A0A2P6QF26, A0A2P6QNE6, A0A2P6QV95, A0A2P6QVM4, A0A2P6QXU4, A0A2P6R400, A0A2P6R571, A0A2P6R5A5, A0A2P6R655, A0A2P6RB87, A0A2P6RCV6, A0A2P6RCV8, A0A2P6RFV0, A0A2P6RKE2, A0A2P6RMG2, A0A2P6RNH5, A0A2P6RPV0, A0A2P6RTH5, A0A2P6RWU6, A0A2P6S0E0, A0A2P6S6W8, A0A2P6S7G9, A0A2P6S7P6, A0A2P6SIM4, A0A2P6SNB9
Carotenoid biosynthesis, and Isopentenyl diphosphate biosynthetic process, methylerythritol 4-phosphate pathway: A0A2P6P5U7, A0A2P6P6M0, A0A2P6P6P1, A0A2P6PAM7, A0A2P6PCE7, A0A2P6PVN8, A0A2P6PY21, A0A2P6Q9H0, A0A2P6QE44, A0A2P6QF26, A0A2P6QNE6, A0A2P6QV95, A0A2P6QVM4, A0A2P6QXU4, A0A2P6R400, A0A2P6R571, A0A2P6R5A5, A0A2P6R655, A0A2P6RB87, A0A2P6RCV6, A0A2P6RCV8, A0A2P6RFV0, A0A2P6RKE2, A0A2P6RNH5, A0A2P6RPV0, A0A2P6RTH5, A0A2P6RWU6, A0A2P6S0E0, A0A2P6SIM4, A0A2P6SNB9
Carotenoid biosynthesis: A0A2P6P6P1, A0A2P6PAM7, A0A2P6PVN8, A0A2P6Q9H0, A0A2P6QE44, A0A2P6QNE6, A0A2P6QV95, A0A2P6QVM4, A0A2P6R571, A0A2P6R5A5, A0A2P6R655, A0A2P6RB87, A0A2P6RCV6, A0A2P6RCV8, A0A2P6RFV0, A0A2P6RKE2, A0A2P6RNH5, A0A2P6RTH5, A0A2P6S0E0, A0A2P6SNB9
Carotene biosynthetic process, and Trans-isoprenyl diphosphate synthases, bacterial-type: A0A2P6PAM7, A0A2P6Q9H0, A0A2P6QNE6, A0A2P6QV95, A0A2P6QVM4, A0A2P6R655, A0A2P6RCV8, A0A2P6RFV0, A0A2P6RKE2, A0A2P6RTH5, A0A2P6S0E0
Trans-isoprenyl diphosphate synthases, bacterial-type, and Chromoplast: A0A2P6Q9H0, A0A2P6QNE6, A0A2P6QVM4, A0A2P6RFV0, A0A2P6S0E0
Carotene biosynthetic process, and Chromoplast: A0A2P6QV95, A0A2P6R655, A0A2P6RCV8, A0A2P6RKE2, A0A2P6RTH5
Xanthophyll biosynthetic process, and Beta-carotene isomerase D27-like: A0A2P6P6P1, A0A2P6PVN8, A0A2P6QE44, A0A2P6R571, A0A2P6R5A5, A0A2P6RB87, A0A2P6RNH5, A0A2P6SNB9
Eukaryotic translation initiation factor SUI1, and Eukaryotic translation initiation factor 1A: A0A2P6QBU3, A0A2P6QCC0, A0A2P6QWH8, A0A2P6RWB7, A0A2P6SID3
